D-alanine biosynthesis in Allolucifera butyrica

Class: Amino-acid biosynthesis. Proteins placed by automatic annotation (unreviewed entries).

Sub-pathway: D-alanine from L-alanine
Step 1 of 1: alanine racemase (EC 5.1.1.1). Genes: LUCI_1030 (A0A498R3T1)
  L-alanine = D-alanine [RHEA:20249]
